# AALP_AA8G333500 targets

Organism: Arabis alpina
Source: PlantRegMap
Method: promoter scan with the factor's binding motif, no further support

Genes with the motif in their promoter (142):
AALP_AA1G049900 AALP_AA1G128600 AALP_AA1G129200 AALP_AA1G135200 AALP_AA1G188600 AALP_AA1G189900 AALP_AA1G192200 AALP_AA1G256600 AALP_AA1G267200 AALP_AA1G269400 AALP_AA1G272500 AALP_AA1G299200 AALP_AA1G322700 AALP_AA1G338500 AALP_AA1G341800 AALP_AA2G035800 AALP_AA2G111600 AALP_AA2G173500 AALP_AA2G181300 AALP_AA2G225000 AALP_AA2G228600 AALP_AA3G001500 AALP_AA3G027300 AALP_AA3G054600 AALP_AA3G073800
AALP_AA3G077100 AALP_AA3G085500 AALP_AA3G096100 AALP_AA3G127300 AALP_AA3G167800 AALP_AA3G194100 AALP_AA3G200000 AALP_AA3G224700 AALP_AA3G253400 AALP_AA3G271100 AALP_AA3G273500 AALP_AA3G316200 AALP_AA3G348000 AALP_AA3G357200 AALP_AA3G360500 AALP_AA3G370700 AALP_AA4G002800 AALP_AA4G003300 AALP_AA4G047600 AALP_AA4G094100 AALP_AA4G103400 AALP_AA4G118200 AALP_AA4G129400 AALP_AA4G130800 AALP_AA4G143600
AALP_AA4G146300 AALP_AA4G146400 AALP_AA4G205800 AALP_AA4G238300 AALP_AA4G265600 AALP_AA4G270000 AALP_AA4G270100 AALP_AA5G029600 AALP_AA5G040800 AALP_AA5G061400 AALP_AA5G149600 AALP_AA5G151600 AALP_AA5G162700 AALP_AA5G179100 AALP_AA5G179200 AALP_AA5G207600 AALP_AA5G211600 AALP_AA5G217800 AALP_AA5G229600 AALP_AA5G229800 AALP_AA5G244900 AALP_AA5G282500 AALP_AA6G001400 AALP_AA6G006700 AALP_AA6G006800
AALP_AA6G008000 AALP_AA6G033200 AALP_AA6G049300 AALP_AA6G076200 AALP_AA6G081800 AALP_AA6G087300 AALP_AA6G107100 AALP_AA6G144000 AALP_AA6G146000 AALP_AA6G153100 AALP_AA6G157500 AALP_AA6G175100 AALP_AA6G180300 AALP_AA6G193400 AALP_AA6G201300 AALP_AA6G219900 AALP_AA6G223700 AALP_AA6G230500 AALP_AA6G251600 AALP_AA6G261300 AALP_AA6G273400 AALP_AA6G273800 AALP_AA6G298600 AALP_AA6G328700 AALP_AA6G350200
AALP_AA7G016000 AALP_AA7G051100 AALP_AA7G053200 AALP_AA7G092000 AALP_AA7G195800 AALP_AA7G231200 AALP_AA7G236500 AALP_AA8G013800 AALP_AA8G024000 AALP_AA8G031800 AALP_AA8G035800 AALP_AA8G046400 AALP_AA8G079000 AALP_AA8G147300 AALP_AA8G159500 AALP_AA8G186900 AALP_AA8G201800 AALP_AA8G235500 AALP_AA8G240900 AALP_AA8G257300 AALP_AA8G273200 AALP_AA8G276500 AALP_AA8G329900 AALP_AA8G335800 AALP_AA8G417000
AALP_AA8G468800 AALP_AA8G474800 AALP_AAs43988U000100 AALP_AAs46761U000100 AALP_AAs47067U000200 AALP_AAs49362U000300 AALP_AAs51970U000200 AALP_AAs55026U000600 AALP_AAs55038U000100 AALP_AAs56901U000300 AALP_AAs61219U000100 AALP_AAs62632U000100 AALP_AAs67754U000100 AALP_AAs69744U000100 AALP_AAs70921U000200 AALP_AAs71034U000100 AALP_AAs72564U000100
